Proline degradation in Pleomorphomonas SM30

Genome GCA_003966995.1 (Alphaproteobacteria); 2 of 2 orthologous groups present.

- AdhE, Succinate-semialdehyde dehydrogenase (COG1012; EC 1.2.1.16): OHA_1_00016 (BBE70454.1, 463 aa), OHA_1_00141 (BBE70577.1, 506 aa), OHA_1_00684 (BBE71114.1, 510 aa), OHA_1_01092 (BBE71517.1, 481 aa), OHA_1_01365 (BBE71782.1, 499 aa), OHA_1_01598 (BBE72011.1, 497 aa), OHA_1_02016 (BBE72426.1, 467 aa), OHA_1_02269 (BBE72671.1, 487 aa), OHA_1_02306 (BBE72708.1, 479 aa), OHA_1_02406 (BBE72807.1, 474 aa), OHA_1_02861 (BBE73252.1, 501 aa), OHA_1_02904 (BBE73294.1, 481 aa), OHA_1_02918 (BBE73308.1, 484 aa)
  (1) succinate semialdehyde + NADP(+) + H2O = succinate + NADPH + 2 H(+). (2) succinate semialdehyde + NAD(+) + H2O = succinate + NADH + 2 H(+)
- PutA, Proline dehydrogenase (COG0506; EC 1.5.5.2): OHA_1_02745 (BBE73139.1, 1035 aa)
  L-proline + a quinone = (S)-1-pyrroline-5-carboxylate + a quinol + H(+)
